Organism: Aegilops tauschii
Source: MapMan bin assignment (PLAZA 5.0)

Genes assigned to this bin (2):
- AET3Gv20318700
- AET4Gv20887300

MapMan bin: Lipid metabolism > phytosterol biosynthesis > plant sterol pathway > sterol C-22 desaturase
Identifier: 5.5.1.9
Parent bin: Lipid metabolism > phytosterol biosynthesis > plant sterol pathway
